One subsystem of Gut microbiome atlas model msp_0688, a genome-scale metabolic model of unclassified Lachnospiraceae (metagenomic species pangenome msp_0688): 7 reactions.
The model file names no subsystems; reactions are grouped by the subsystem or pathway that their identifiers have in BiGG, VMH, KEGG or MetaCyc, so a group may be only a fragment of its pathway.

1. 4-Hydroxybutanoate:NAD+ oxidoreductase, EC 1.1.1.61
   NADH + H+ + 4-Oxobutanoate -> NAD + 4-Hydroxybutanoate  (cytosol)

2. acetyl-CoA: 4-hydroxybutanoate CoA transferase, EC 2.8.3.-
   Acetyl-CoA + 4-Hydroxybutanoate <-> Acetate + 4-Hydroxybutyryl-CoA  (cytosol)

3. 4-hydroxybutyryl-CoA dehydratase, EC 4.2.1.120
   4-Hydroxybutyryl-CoA <-> H2O + 3-Butenoyl-CoA  (cytosol)

4. Vinylacetyl-CoA delta3-delta2-isomerase, EC 5.3.3.3
   3-Butenoyl-CoA <-> Crotonyl-CoA  (cytosol)

5. (R,R)-Butane-2,3-diol:NAD+ oxidoreductase, EC 1.1.1.4
   NAD + BDOH <-> NADH + H+ + ACTN  (cytosol)

6. (S,S)-Butane-2,3-diol:NAD+ oxidoreductase, EC 1.1.1.76
   NADH + H+ + ACTN -> NAD + (S,S)-2,3-Butanediol  (cytosol)

7. 3-Butyn-1-al:NAD+ oxidoreductase, EC 1.2.1.3
   H2O + NAD + 3-Butyn-1-al -> NADH + 2 H+ + 3-Butynoate  (cytosol)

Subsystem: Butanoate metabolism